Predicted complex ACE-CR2-EFCAB14-ENPP1 and others
Organism: Homo sapiens
Complex Portal accession: CPX-12702

Components:
EFCAB14 (EF-hand calcium-binding domain-containing protein 14, UniProt O75071)
LGALS1 (Galectin-1, UniProt P09382)
ACE (Angiotensin-converting enzyme, UniProt P12821)
CR2 (Complement receptor type 2, UniProt P20023)
ENPP1 (Ectonucleotide pyrophosphatase/phosphodiesterase family member 1, UniProt P22413)
MEGF9 (Multiple epidermal growth factor-like domains protein 9, UniProt Q9H1U4)
NAGPA (N-acetylglucosamine-1-phosphodiester alpha-N-acetylglucosaminidase, UniProt Q9UK23)

hu.MAP: huMAP3_00618.1
Evidence: machine learning method evidence used in automatic assertion (ECO:0008004)